L-arginine biosynthesis in Yamadazyma tenuis ATCC 10573

Class: Amino-acid biosynthesis. Proteins placed by automatic annotation (unreviewed entries).

Sub-pathway: L-arginine from L-ornithine and carbamoyl phosphate
Step 3 of 3: argininosuccinate lyase (EC 4.3.2.1). Genes: CANTEDRAFT_114486 (G3B594)
  2-(N(omega)-L-arginino)succinate = fumarate + L-arginine [RHEA:24020]

Sub-pathway: N(2)-acetyl-L-ornithine from L-glutamate
Step 1 of 4: amino-acid N-acetyltransferase (EC 2.3.1.1). Genes: CANTEDRAFT_123255 (G3B5L1)
  L-glutamate + acetyl-CoA = N-acetyl-L-glutamate + CoA + H(+) [RHEA:24292]
Step 1 of 4: amino-acid N-acetyltransferase (EC 2.3.1.1); glutamate N-acetyltransferase (EC 2.3.1.35). Genes: CANTEDRAFT_108799 (G3BB70)
  L-glutamate + acetyl-CoA = N-acetyl-L-glutamate + CoA + H(+) [RHEA:24292]
  N(2)-acetyl-L-ornithine + L-glutamate = N-acetyl-L-glutamate + L-ornithine [RHEA:15349]

Not placed at a step:
Other members. Genes: CANTEDRAFT_107952 (G3BA56), CANTEDRAFT_116817 (G3BC01), CANTEDRAFT_110287 (G3BES7)
